Adenosylcobalamin biosynthesis in Mycobacterium tuberculosis H37Rv

Class: Cofactor biosynthesis. Proteins placed by automatic annotation (unreviewed entries).

Sub-pathway: adenosylcobalamin from cob(II)yrinate a,c-diamide
Step 5 of 7: adenosylcobinamide-phosphate guanylyltransferase (EC 2.7.7.62); adenosylcobinamide kinase (EC 2.7.1.156). Genes: cobU (Rv0254c, O53676)
  adenosylcob(III)inamide phosphate + GTP + H(+) = adenosylcob(III)inamide-GDP + diphosphate [RHEA:22712]
  adenosylcob(III)inamide + GTP = adenosylcob(III)inamide phosphate + GDP + H(+) [RHEA:15765]
  adenosylcob(III)inamide + ATP = adenosylcob(III)inamide phosphate + ADP + H(+) [RHEA:15769]
